N-acetylneuraminate metabolism in Aquila chrysaetos chrysaetos

Class: Amino-sugar metabolism. Proteins placed by automatic annotation (unreviewed entries).

Member: N-acylneuraminate cytidylyltransferase (EC 2.7.7.43). Genes: CMAS (A0A663EFX0)
  an N-acylneuraminate + CTP = a CMP-N-acyl-beta-neuraminate + diphosphate [RHEA:11344]
